Starch and sucrose metabolism - Chryseobacterium suipulveris
KEGG pathway csup00500
Organism: Chryseobacterium suipulveris (Prokaryotes > Bacteria > Bacteroidota > Chryseobacterium)
Derived from the reference map by orthology, which does not show that the pathway is active here.
Only part of this genome's gene assignments is listed here.
Class: Metabolism > Carbohydrate metabolism

## Glycogen degradation, glycogen => glucose-6P (module M00855, partly present)
1. Starch => D-Glucose 1-phosphate. Starch + Orthophosphate <=> Amylose + D-Glucose 1-phosphate (R02111, EC 2.4.1.1). Catalysed by glycogen phosphorylase: glgP (MTP09_09555); 4-alpha-glucanotransferase: MTP09_11995.
2. D-Glucose 1-phosphate <=> D-Glucose 6-phosphate (R08639, EC 5.4.2.2). Catalysed by phosphoglucomutase: MTP09_07720.

## Further reactions
- D-Glucose 1-phosphate => ADP-glucose. ATP + D-Glucose 1-phosphate <=> Diphosphate + ADP-glucose (R00948, EC 2.7.7.27). Catalysed by glucose-1-phosphate adenylyltransferase: MTP09_09335.
- ADP-glucose => Amylose. ADP-glucose + Amylose <=> ADP + Amylose (R02421, EC 2.4.1.21). Catalysed by starch synthase: MTP09_09565, MTP09_10475.
- D-Glucose => D-Glucose 6-phosphate. ATP + D-Glucose <=> ADP + D-Glucose 6-phosphate (R00299, EC 2.7.1.2). Catalysed by glucokinase: MTP09_14045.
- D-Glucose 6-phosphate <=> D-Fructose 6-phosphate (R00771, EC 5.3.1.9). Catalysed by glucose-6-phosphate isomerase: pgi (MTP09_13595).
- Starch => D-Glucose. Starch + H2O <=> D-Glucose + Starch (R01790, EC 3.2.1.3). Catalysed by glucan 1,4-alpha-glucosidase: MTP09_04170.
- Starch <=> Dextrin + Maltose (R02112, EC 3.2.1.1). Catalysed by alpha-amylase: MTP09_03190, MTP09_04485, MTP09_10920.
- Maltose => D-Glucose + Amylose. Amylose + n D-Glucose <=> n Maltose (R05196, EC 2.4.1.25). Catalysed by 4-alpha-glucanotransferase: MTP09_11995.
- Dextrin => D-Glucose. Dextrin + H2O <=> D-Glucose + Dextrin (R01791, EC 3.2.1.3). Catalysed by glucan 1,4-alpha-glucosidase: MTP09_04170.
- Maltodextrin => Maltose. Maltodextrin + H2O <=> Maltose (R11262, EC 3.2.1.1). Catalysed by alpha-amylase: MTP09_03190, MTP09_04485, MTP09_10920.
